Pathway: Glycine, serine and threonine metabolism - Rubrobacter marinus
KEGG pathway rmar00260
Organism: Rubrobacter marinus (Prokaryotes > Bacteria > Actinomycetota > Rubrobacter)
Projected from a reference pathway through KEGG orthologs, so not all of it need apply to this organism.
Class: Metabolism > Amino acid metabolism

Serine is derived from 3-phospho-D-glycerate, an intermediate of glycolysis, and glycine is derived from serine. Threonine is an essential amino acid, which animals cannot synthesize. In bacteria and plants, threonine is derived from aspartate.

Betaine biosynthesis, choline => betaine (module M00555, complete in this genome):
1. Choline => Betaine aldehyde. Choline + NAD+ <=> Betaine aldehyde + NADH + H+ (R08557, EC 1.1.1.1). Catalysed by choline dehydrogenase: GBA65_09840. Alternatively: Choline + NADP+ <=> Betaine aldehyde + NADPH + H+ (R08558, EC 1.1.1.1). Catalysed by choline dehydrogenase: GBA65_09840.
2. Betaine aldehyde => Betaine. Betaine aldehyde + NAD+ + H2O <=> Betaine + NADH + 2 H+ (R02565, EC 1.2.1.8). Catalysed by betaine-aldehyde dehydrogenase: GBA65_20585. Alternatively: Betaine aldehyde + NADP+ + H2O <=> Betaine + NADPH + 2 H+ (R02566, EC 1.2.1.8). Catalysed by betaine-aldehyde dehydrogenase: GBA65_20585.

Threonine biosynthesis, aspartate => homoserine => threonine (module M00018, partly present):
1. L-Aspartate => 4-Phospho-L-aspartate. ATP + L-Aspartate <=> ADP + 4-Phospho-L-aspartate (R00480, EC 2.7.2.4). Catalysed by aspartate kinase: GBA65_20625; bifunctional aspartokinase / homoserine dehydrogenase 1: GBA65_12770.
2. 4-Phospho-L-aspartate => L-Aspartate 4-semialdehyde. Reaction R02291. No gene is listed for this step.
3. L-Aspartate 4-semialdehyde <=> L-Homoserine. L-Homoserine + NAD+ <=> L-Aspartate 4-semialdehyde + NADH + H+ (R01773, EC 1.1.1.3). Catalysed by bifunctional aspartokinase / homoserine dehydrogenase 1: GBA65_12770. Alternatively: L-Homoserine + NADP+ <=> L-Aspartate 4-semialdehyde + NADPH + H+ (R01775, EC 1.1.1.3). Catalysed by bifunctional aspartokinase / homoserine dehydrogenase 1: GBA65_12770.
4. L-Homoserine => O-Phospho-L-homoserine. ATP + L-Homoserine <=> ADP + O-Phospho-L-homoserine (R01771, EC 2.7.1.39). Catalysed by homoserine kinase: GBA65_03160.
5. O-Phospho-L-homoserine => L-Threonine. O-Phospho-L-homoserine + H2O <=> L-Threonine + Orthophosphate (R01466, EC 4.2.3.1). Catalysed by threonine synthase: GBA65_03165.

Glycine cleavage system (module M00621, partly present):
1. Glycine + Lipoylprotein <=> [Protein]-S8-aminomethyldihydrolipoyllysine + CO2 (R03425, EC 1.4.4.2). Catalysed by glycine cleavage system P protein (glycine dehydrogenase) subunit 2: GBA65_20855.
2. [Protein]-S8-aminomethyldihydrolipoyllysine + Tetrahydrofolate <=> Dihydrolipoylprotein + 5,10-Methylenetetrahydrofolate + Ammonia (R04125, EC 2.1.2.10). Catalysed by glycine cleavage system T protein (aminomethyltransferase): GBA65_00455, GBA65_09860, gcvT (GBA65_20850).
3. Dihydrolipoylprotein => Lipoylprotein. Dihydrolipoylprotein + NAD+ <=> Lipoylprotein + NADH + H+ (R03815, EC 1.8.1.4). Catalysed by dihydrolipoyl dehydrogenase: GBA65_18640.
4. From the substrate of step 2: Glycine + Tetrahydrofolate => Ammonia + 5,10-Methylenetetrahydrofolate. Glycine + Tetrahydrofolate + NAD+ <=> 5,10-Methylenetetrahydrofolate + Ammonia + CO2 + NADH + H+ (R01221, EC 1.4.1.27). Catalysed by glycine cleavage system P protein (glycine dehydrogenase) subunit 2: GBA65_20855; dihydrolipoyl dehydrogenase: GBA65_18640; glycine cleavage system T protein (aminomethyltransferase): GBA65_00455, GBA65_09860, gcvT; glycine cleavage system H protein: gcvH (GBA65_20845).

Betaine degradation, bacteria, betaine => pyruvate (module M00975, partly present):
1. Betaine => N,N-Dimethylglycine. Reaction R13016. No gene is listed for this step.
2. N,N-Dimethylglycine => Sarcosine. N,N-Dimethylglycine + Tetrahydrofolate + Oxygen <=> Sarcosine + 5,10-Methylenetetrahydrofolate + Hydrogen peroxide (R01564, EC 1.5.3.10). Catalysed by dimethylglycine oxidase: GBA65_09885.
3. Sarcosine => Glycine. Sarcosine + H2O + Oxygen <=> Glycine + Formaldehyde + Hydrogen peroxide (R00610, EC 1.5.3.1). Catalysed by sarcosine oxidase: solA (GBA65_08950), solA (GBA65_09855).
4. Glycine <=> L-Serine. 5,10-Methylenetetrahydrofolate + Glycine + H2O <=> Tetrahydrofolate + L-Serine (R00945, EC 2.1.2.1). Catalysed by glycine hydroxymethyltransferase: GBA65_09445.
5. L-Serine => Pyruvate. Reaction R00220. No gene is listed for this step.

Further reactions:
  3-Phospho-D-glycerate <=> 3-Phosphonooxypyruvate. 3-Phospho-D-glycerate + NAD+ <=> 3-Phosphonooxypyruvate + NADH + H+ (R01513, EC 1.1.1.95). Catalysed by D-3-phosphoglycerate dehydrogenase / 2-oxoglutarate reductase: GBA65_14075, GBA65_18085.
  Aminoacetone => Methylglyoxal. Aminoacetone + H2O + Oxygen <=> Methylglyoxal + Ammonia + Hydrogen peroxide (R02529, EC 1.4.3.21). Catalysed by primary-amine oxidase: GBA65_03550.
  L-Serine => Phosphatidylserine. CDP-diacylglycerol + L-Serine <=> CMP + Phosphatidylserine (R01800, EC 2.7.8.8). Catalysed by CDP-diacylglycerol---serine O-phosphatidyltransferase: pssA (GBA65_01300).
  L-Serine => L-Tryptophan. L-Serine + Indoleglycerol phosphate <=> L-Tryptophan + D-Glyceraldehyde 3-phosphate + H2O (R02722, EC 4.2.1.20). Catalysed by tryptophan synthase beta chain: trpB (GBA65_06095); tryptophan synthase beta chain: GBA65_04000.
  D-Glycerate => 2-Phospho-D-glycerate. D-Glycerate + ATP <=> 2-Phospho-D-glycerate + ADP (R08572, EC 2.7.1.165). Catalysed by glycerate 2-kinase: GBA65_20235; glycerate 2-kinase: GBA65_04640.
  2-Phospho-D-glycerate <=> 3-Phospho-D-glycerate (R01518, EC 5.4.2.11, 5.4.2.12). Catalysed by 2,3-bisphosphoglycerate-dependent phosphoglycerate mutase: GBA65_11890; 2,3-bisphosphoglycerate-independent phosphoglycerate mutase: GBA65_03790.

Modules complete in this genome:
  Betaine biosynthesis, choline => betaine (M00555)
